CDP-diacylglycerol biosynthesis in Prevotella amnii DNF00058

Class: Phospholipid metabolism. Proteins placed by automatic annotation (unreviewed entries).

Sub-pathway: CDP-diacylglycerol from sn-glycerol 3-phosphate
Step 3 of 3: phosphatidate cytidylyltransferase (EC 2.7.7.41). Genes: HMPREF9302_02025 (A0A096B1V3)
  a 1,2-diacyl-sn-glycero-3-phosphate + CTP + H(+) = a CDP-1,2-diacyl-sn-glycerol + diphosphate [RHEA:16229]
